Predicted complex HAVCR2-TSPAN7
Organism: Homo sapiens
Complex Portal accession: CPX-13238

Components:
- TSPAN7 (Tetraspanin-7, UniProt P41732)
- HAVCR2 (Hepatitis A virus cellular receptor 2, UniProt Q8TDQ0)

hu.MAP: huMAP3_03940.1
Evidence: machine learning method evidence used in automatic assertion (ECO:0008004)